S-adenosylmethioninamine biosynthesis in Chitinilyticum piscinae

Class: Amine and polyamine biosynthesis. Proteins placed by automatic annotation (unreviewed entries).

Sub-pathway: S-adenosylmethioninamine from S-adenosyl-L-methionine
Step 1 of 1: adenosylmethionine decarboxylase (EC 4.1.1.50). Genes: speD (INR99_07745, A0A8J7K8A8)
  S-adenosyl-L-methionine + H(+) = S-adenosyl 3-(methylsulfanyl)propylamine + CO2 [RHEA:15981]
